S-adenosylmethioninamine biosynthesis in Pseudomonas cerasi

Class: Amine and polyamine biosynthesis. Proteins placed by automatic annotation (unreviewed entries).

Sub-pathway: S-adenosylmethioninamine from S-adenosyl-L-methionine
Step 1 of 1: adenosylmethionine decarboxylase (EC 4.1.1.50). Genes: speD (PL963_00698, A0A193SJE9)
  S-adenosyl-L-methionine + H(+) = S-adenosyl 3-(methylsulfanyl)propylamine + CO2 [RHEA:15981]
